sucrose biosynthesis II in Paragemmobacter aquarius
Subsystem of Gemmobacter-aquarius (paromita98/RECONSTRUCTION-OF-GENOME-SCALE-METABOLIC-MODEL), a genome-scale metabolic model of Paragemmobacter aquarius. It holds 20 reactions and 6 genes.

reaction | equation | compartment | EC | gene rule | PMID
D-Ribose 1,5-phosphomutase | Ribose 1-phosphate <-> ribose-5-phosphate | cytosol | 5.4.2.2, 2.7.5.1 | NZ_CP028918_1_1845861_1844242 or NZ_CP028918_1_2767470_2766277 | -
ATP:beta-D-glucose 6-phosphotransferase | beta-D-Glucose + ATP -> H+ + ADP + beta-D-Glucose 6-phosphate | cytosol | 2.7.1.1, 2.7.1.2 | - | -
alpha-D-Glucose 6-phosphate ketol-isomerase | D-glucose-6-phosphate <-> beta-D-Glucose 6-phosphate | cytosol | 5.3.1.9 | NZ_CP028918_1_1829384_1827819 | -
beta-D-Glucose 6-phosphate ketol-isomerase | beta-D-Glucose 6-phosphate <-> D-fructose-6-phosphate | cytosol | 5.3.1.9 | NZ_CP028918_1_1829384_1827819 | -
D-glucose-6-phosphate aldose-ketose-isomerase | D-glucose-6-phosphate <-> D-fructose-6-phosphate | cytosol | 5.3.1.9 | NZ_CP028918_1_1829384_1827819 | -
alpha-D-glucose 1,6-phosphomutase | Glucose-1-phosphate <-> beta-D-Glucose 6-phosphate | cytosol | 5.4.2.2, 2.7.5.1 | NZ_CP028918_1_1845861_1844242 | -
alpha-D-Hexose 1-phosphate 1,6-phosphomutase | alpha-D-Hexose 1-phosphate <-> alpha-D-Hexose 6-phosphate | cytosol | 5.4.2.2, 2.7.5.1 | NZ_CP028918_1_1845861_1844242 | -
1,4-alpha-D-Glucan:orthophosphate alpha-D-glucosyltransferase | Phosphate + Starch -> Glucose-1-phosphate + Amylose | cytosol | 2.4.1.1 | NZ_CP028918_1_1855374_1853080 | -
UTP:alpha-D-glucose-1-phosphate uridylyltransferase | UTP + Glucose-1-phosphate <-> PPi + UDP-glucose | cytosol | 2.7.7.64, 2.7.7.9 | NZ_CP028918_1_3485921_3486742 or NZ_CP028919_1_185629_184799 | -
alpha-D-Glucose 1-phosphate 1,6-phosphomutase | Glucose-1-phosphate <-> D-glucose-6-phosphate | cytosol | 5.4.2.2, 2.7.5.1 | NZ_CP028918_1_1845861_1844242 | -
glycogen phosphorylase | Phosphate + branching glycogen <-> Glucose-1-phosphate + glycogen(n-1)branch | cytosol | 2.4.1.1 | NZ_CP028918_1_1855374_1853080 | -
Amylomaltase (maltotriose) | Maltose + Amylotriose <-> D-Glucose + Maltotetraose | cytosol | 2.4.1.25, 2.4.1.3 | - | -
ATP:D-glucose 6-phosphotransferase | D-Glucose + ATP -> H+ + ADP + D-glucose-6-phosphate | cytosol | 2.7.1.1, 2.7.1.2 | - | -
Amylomaltase (maltotetraose) | Maltose + Maltotetraose <-> D-Glucose + Maltopentaose | cytosol | 2.4.1.25, 2.4.1.3 | - | -
Amylomaltase (maltopentaose) | Maltose + Maltopentaose <-> D-Glucose + Maltohexaose | cytosol | 2.4.1.25, 2.4.1.3 | - | -
Amylomaltase (maltohexaose) | Maltose + Maltohexaose <-> D-Glucose + Maltoheptaose | cytosol | 2.4.1.25, 2.4.1.3 | - | -
D-Ribose 1,5-phosphomutase | Ribose 1-phosphate <-> alpha-D-Ribose 5-phosphate | cytosol | 5.4.2.2, 2.7.5.1 | NZ_CP028918_1_1845861_1844242 or NZ_CP028918_1_2767470_2766277 | -
ATP:alpha-D-glucose 6-phosphotransferase | ATP + ALPHA-D-GLUCOSE -> H+ + ADP + 6-O-phosphonato-alpha-D-glucopyranose | cytosol | 2.7.1.1, 2.7.1.2 | - | -
alpha-D-Glucose 6-phosphate ketol-isomerase | 6-O-phosphonato-alpha-D-glucopyranose <-> 6-O-phosphonato-beta-D-fructofuranose | cytosol | 5.3.1.9 | NZ_CP028918_1_1829384_1827819 | -
R06185 | Phosphate + Dextrin -> Glucose-1-phosphate + Amylose | cytosol | 2.4.1.1 | NZ_CP028918_1_1855374_1853080 | -